Protein glycosylation in Acipenser ruthenus

Class: Protein modification. Proteins placed by automatic annotation (unreviewed entries).

Member: D-ribitol-5-phosphate cytidylyltransferase (EC 2.7.7.40). Genes: EOD39_3139 (A0A444UPX5)
  D-ribitol 5-phosphate + CTP + H(+) = CDP-L-ribitol + diphosphate [RHEA:12456]
  D-ribose 5-phosphate + CTP + H(+) = CDP-D-ribose + diphosphate [RHEA:53872]
  D-ribulose 5-phosphate + CTP + H(+) = CDP-D-ribulose + diphosphate [RHEA:53612]
Member: UDP-N-acetylglucosamine--dolichyl-phosphate N-acetylglucosaminephosphotransferase (EC 2.7.8.15). Genes: EOD39_18444 (A0A444V0Z7)
  a di-trans,poly-cis-dolichyl phosphate + UDP-N-acetyl-alpha-D-glucosamine = an N-acetyl-alpha-D-glucosaminyl-diphospho-di-trans,poly-cis-dolichol + UMP [RHEA:13289]
Member: N-acetylgalactosaminide beta-1,3-galactosyltransferase (EC 2.4.1.122). Genes: EOD39_9969 (A0A444TZ17), EOD39_7540 (A0A444U6N9)
  an N-acetyl-alpha-D-galactosaminyl derivative + UDP-alpha-D-galactose = a beta-D-galactosyl-(1->3)-N-acetyl-alpha-D-galactosaminyl derivative + UDP + H(+) [RHEA:15621]
Member: alpha-1,6-mannosyl-glycoprotein 6-beta-N-acetylglucosaminyltransferase (EC 2.4.1.155). Genes: EOD39_1193 (A0A444UEZ7), EOD39_1168 (A0A444UFK7), EOD39_3336 (A0A444UNM0), EOD39_18996 (A0A444UZA6), EOD39_10119 (A0A662YW94)
  N(4)-{beta-D-GlcNAc-(1->2)-[beta-D-GlcNAc-(1->4)]-alpha-D-Man-(1->3)-[beta-D-GlcNAc-(1->2)-alpha-D-Man-(1->6)]-beta-D-Man-(1->4)-beta-D-GlcNAc-(1->4)-beta-D-GlcNAc}-L-asparaginyl-[protein] + UDP-N-acetyl-alpha-D-glucosamine = N(4)-{beta-D-GlcNAc-(1->2)-[beta-D-GlcNAc-(1->4)]-alpha-D-Man-(1->3)-[beta-D-GlcNAc-(1->2)-[beta-D-GlcNAc-(1->6)]-alpha-D-Man-(1->6)]-beta-D-Man-(1->4)-beta-D-GlcNAc-(1->4)-beta-D-GlcNAc}-L-asparaginyl-[protein] + UDP + H(+) [RHEA:16921]
Member: gamma-glutamylamine cyclotransferase (EC 4.3.2.8). Genes: EOD39_7202 (A0A444U7V8)
  epsilon-(gamma-L-glutamyl)-L-lysine = 5-oxo-L-proline + L-lysine [RHEA:16961]
Member: N-acetyllactosamine synthase (EC 2.4.1.90). Genes: EOD39_9872 (A0A444TZL3), EOD39_18249 (A0A444U4U0), EOD39_14307 (A0A662YNY3), EOD39_14584 (A0A662YNY6)
  N-acetyl-D-glucosamine + UDP-alpha-D-galactose = beta-D-galactosyl-(1->4)-N-acetyl-D-glucosamine + UDP + H(+) [RHEA:17745]
Member: N-acetyllactosamine synthase (EC 2.4.1.90); neolactotriaosylceramide beta-1,4-galactosyltransferase (EC 2.4.1.275); beta-N-acetylglucosaminylglycopeptide beta-1,4-galactosyltransferase (EC 2.4.1.38). Genes: EOD39_14579 (A0A662YMV1)
  N-acetyl-D-glucosamine + UDP-alpha-D-galactose = beta-D-galactosyl-(1->4)-N-acetyl-D-glucosamine + UDP + H(+) [RHEA:17745]
  a beta-D-GlcNAc-(1->3)-beta-D-Gal-(1->4)-beta-D-Glc-(1<->1)-Cer(d18:1(4E)) + UDP-alpha-D-galactose = a neolactoside nLc4Cer(d18:1(4E)) + UDP + H(+) [RHEA:31499]
  an N-acetyl-beta-D-glucosaminyl derivative + UDP-alpha-D-galactose = a beta-D-galactosyl-(1->4)-N-acetyl-beta-D-glucosaminyl derivative + UDP + H(+) [RHEA:22932]
  a neolactoside IV(3)-beta-GlcNAc-nLc4Cer + UDP-alpha-D-galactose = a neolactoside nLc6Cer + UDP + H(+) [RHEA:62548]
  a beta-D-glucosylceramide + UDP-alpha-D-galactose = a beta-D-galactosyl-(1->4)-beta-D-glucosyl-(1<->1)-ceramide + UDP + H(+) [RHEA:62552]
Member: N-acetylglucosaminyl-proteoglycan 4-beta-glucuronosyltransferase (EC 2.4.1.225); glucuronosyl-N-acetylglucosaminyl-proteoglycan 4-alpha-N-acetylglucosaminyltransferase (EC 2.4.1.224). Genes: EOD39_4284 (A0A444UJ96), EOD39_14312 (A0A662YPW8), EOD39_8984 (A0A662YXM9)
  3-O-{alpha-D-GlcNAc-[(1->4)-beta-D-GlcA-(1->4)-alpha-D-GlcNAc](n)-(1->4)-beta-D-GlcA-(1->3)-beta-D-Gal-(1->3)-beta-D-Gal-(1->4)-beta-D-Xyl}-L-seryl-[protein] + UDP-alpha-D-glucuronate = 3-O-{[(1->4)-beta-D-GlcA-(1->4)-alpha-D-GlcNAc](n+1)-(1->4)-beta-D-GlcA-(1->3)-beta-D-Gal-(1->3)-beta-D-Gal-(1->4)-beta-D-Xyl}-L-seryl-[protein] + UDP + H(+) [RHEA:20908]
  3-O-{[(1->4)-beta-D-GlcA-(1->4)-alpha-D-GlcNAc](n)-(1->4)-beta-D-GlcA-(1->3)-beta-D-Gal-(1->3)-beta-D-Gal-(1->4)-beta-D-Xyl}-L-seryl-[protein] + UDP-N-acetyl-alpha-D-glucosamine = 3-O-{alpha-D-GlcNAc-[(1->4)-beta-D-GlcA-(1->4)-alpha-D-GlcNAc](n)-(1->4)-beta-D-GlcA-(1->3)-beta-D-Gal-(1->3)-beta-D-Gal-(1->4)-beta-D-Xyl}-L-seryl-[protein] + UDP + H(+) [RHEA:16213]
Member: dolichyl-diphosphooligosaccharide--protein glycotransferase (EC 2.4.99.18). Genes: EOD39_2939 (A0A444TX91), EOD39_2689 (A0A444TZ33), EOD39_20121 (A0A444UW95)
  a di-trans,poly-cis-dolichyl diphosphooligosaccharide + L-asparaginyl-[protein] = N(4)-(oligosaccharide-(1->4)-N-acetyl-beta-D-glucosaminyl-(1->4)-N-acetyl-beta-D-glucosaminyl)-L-asparaginyl-[protein] + a di-trans,poly-cis-dolichyl diphosphate + H(+) [RHEA:22980]
Member: galactosylgalactosylxylosylprotein 3-beta-glucuronosyltransferase (EC 2.4.1.135). Genes: EOD39_1935 (A0A444U5N0), EOD39_5034 (A0A444UFT6), EOD39_20001 (A0A444UWJ8), EOD39_20000 (A0A444UWK8), EOD39_15311 (A0A662YJ49)
  3-O-(beta-D-galactosyl-(1->3)-beta-D-galactosyl-(1->4)-beta-D-xylosyl)-L-seryl-[protein] + UDP-alpha-D-glucuronate = 3-O-(beta-D-GlcA-(1->3)-beta-D-Gal-(1->3)-beta-D-Gal-(1->4)-beta-D-Xyl)-L-seryl-[protein] + UDP + H(+) [RHEA:24168]
Member: GDP-Man:Man2GlcNAc2-PP-dolichol alpha-1,6-mannosyltransferase (EC 2.4.1.257); GDP-Man:Man1GlcNAc2-PP-dolichol alpha-1,3-mannosyltransferase (EC 2.4.1.132). Genes: EOD39_5443 (A0A444UE40), EOD39_14329 (A0A444UG97)
  an alpha-D-Man-(1->3)-beta-D-Man-(1->4)-beta-D-GlcNAc-(1->4)-alpha-D-GlcNAc-diphospho-di-trans,poly-cis-dolichol + GDP-alpha-D-mannose = an alpha-D-Man-(1->3)-[alpha-D-Man-(1->6)]-beta-D-Man-(1->4)-beta-D-GlcNAc-(1->4)-alpha-D-GlcNAc-diphospho-di-trans,poly-cis-dolichol + GDP + H(+) [RHEA:29519]
  a beta-D-Man-(1->4)-beta-D-GlcNAc-(1->4)-alpha-D-GlcNAc-diphospho-di-trans,poly-cis-dolichol + GDP-alpha-D-mannose = an alpha-D-Man-(1->3)-beta-D-Man-(1->4)-beta-D-GlcNAc-(1->4)-alpha-D-GlcNAc-diphospho-di-trans,poly-cis-dolichol + GDP + H(+) [RHEA:29515]
  an alpha-D-Man-(1->6)-beta-D-Man-(1->4)-beta-D-GlcNAc-(1->4)-alpha-D-GlcNAc-diphospho-di-trans,poly-cis-dolichol + GDP-alpha-D-mannose = an alpha-D-Man-(1->3)-[alpha-D-Man-(1->6)]-beta-D-Man-(1->4)-beta-D-GlcNAc-(1->4)-alpha-D-GlcNAc-diphospho-di-trans,poly-cis-dolichol + GDP + H(+) [RHEA:79027]
  a beta-D-Man-(1->4)-beta-D-GlcNAc-(1->4)-alpha-D-GlcNAc-diphospho-di-trans,poly-cis-dolichol + GDP-alpha-D-mannose = an alpha-D-Man-(1->6)-beta-D-Man-(1->4)-beta-D-GlcNAc-(1->4)-alpha-D-GlcNAc-diphospho-di-trans,poly-cis-dolichol + GDP + H(+) [RHEA:79023]
Member: GDP-Man:Man3GlcNAc2-PP-dolichol alpha-1,2-mannosyltransferase (EC 2.4.1.131). Genes: EOD39_6765 (A0A444U8Z6), EOD39_6519 (A0A444U9W2)
  an alpha-D-Man-(1->3)-[alpha-D-Man-(1->6)]-beta-D-Man-(1->4)-beta-D-GlcNAc-(1->4)-alpha-D-GlcNAc-diphospho-di-trans,poly-cis-dolichol + 2 GDP-alpha-D-mannose = an alpha-D-Man-(1->2)-alpha-D-Man-(1->2)-alpha-D-Man-(1->3)-[alpha-D-Man-(1->6)]-beta-D-Man-(1->4)-beta-D-GlcNAc-(1->4)-alpha-D-GlcNAc-diphospho-di-trans,poly-cis-dolichol + 2 GDP + 2 H(+) [RHEA:29523]
Member: dolichyl-P-Man:Man5GlcNAc2-PP-dolichol alpha-1,3-mannosyltransferase (EC 2.4.1.258). Genes: EOD39_10762 (A0A662YUZ1), EOD39_10801 (A0A662YV66)
  an alpha-D-Man-(1->2)-alpha-D-Man-(1->2)-alpha-D-Man-(1->3)-[alpha-D-Man-(1->6)]-beta-D-Man-(1->4)-beta-D-GlcNAc-(1->4)-alpha-D-GlcNAc-diphospho-di-trans,poly-cis-dolichol + a di-trans,poly-cis-dolichyl beta-D-mannosyl phosphate = an alpha-D-Man-(1->2)-alpha-D-Man-(1->2)-alpha-D-Man-(1->3)-[alpha-D-Man-(1->3)-alpha-D-Man-(1->6)]-beta-D-Man-(1->4)-beta-D-GlcNAc-(1->4)-alpha-D-GlcNAc-diphospho-di-trans,poly-cis-dolichol + a di-trans,poly-cis-dolichyl phosphate + H(+) [RHEA:29527]
Member: dolichyl-P-Glc:Man9GlcNAc2-PP-dolichol alpha-1,3-glucosyltransferase (EC 2.4.1.267). Genes: EOD39_21290 (A0A444UT32)
  an alpha-D-Man-(1->2)-alpha-D-Man-(1->2)-alpha-D-Man-(1->3)-[alpha-D-Man-(1->2)-alpha-D-Man-(1->3)-[alpha-D-Man-(1->2)-alpha-D-Man-(1->6)]-alpha-D-Man-(1->6)]-beta-D-Man-(1->4)-beta-D-GlcNAc-(1->4)-alpha-D-GlcNAc-diphospho-di-trans,poly-cis-dolichol + a di-trans,poly-cis-dolichyl beta-D-glucosyl phosphate = an alpha-D-Glc-(1->3)-alpha-D-Man-(1->2)-alpha-D-Man-(1->2)-alpha-D-Man-(1->3)-[alpha-D-Man-(1->2)-alpha-D-Man-(1->3)-[alpha-D-Man-(1->2)-alpha-D-Man-(1->6)]-alpha-D-Man-(1->6)]-beta-D-Man-(1->4)-beta-D-GlcNAc-(1->4)-alpha-D-GlcNAc-diphospho-di-trans,poly-cis-dolichol + a di-trans,poly-cis-dolichyl phosphate + H(+) [RHEA:30635]
Member: glucosylceramide beta-1,4-galactosyltransferase (EC 2.4.1.274). Genes: EOD39_18741 (A0A444U3S3), EOD39_13587 (A0A662YNF5)
  a beta-D-glucosyl-(1<->1')-N-acylsphing-4-enine + UDP-alpha-D-galactose = a beta-D-Gal-(1->4)-beta-D-Glc-(1<->1)-Cer(d18:1(4E)) + UDP + H(+) [RHEA:31495]
Member: protein O-mannose beta-1,4-N-acetylglucosaminyltransferase (EC 2.4.1.312). Genes: EOD39_2580 (A0A444U032)
  3-O-(alpha-D-mannosyl)-L-threonyl-[protein] + UDP-N-acetyl-alpha-D-glucosamine = 3-O-(N-acetyl-beta-D-glucosaminyl-(1->4)-alpha-D-mannosyl)-L-threonyl-[protein] + UDP + H(+) [RHEA:37663]
Member. Genes: EOD39_17642 (A0A444V2W9)
  a ganglioside GM1 + GDP-beta-L-fucose = a ganglioside Fuc-GM1 + GDP + H(+) [RHEA:48292]
Member: polypeptide N-acetylgalactosaminyltransferase (EC 2.4.1.41). Genes: EOD39_2701 (A0A444TYZ4), EOD39_2390 (A0A444U1J0), EOD39_8020 (A0A444U4U4), EOD39_6734 (A0A444U960), EOD39_9860 (A0A662YVU8)
  L-threonyl-[protein] + UDP-N-acetyl-alpha-D-galactosamine = a 3-O-[N-acetyl-alpha-D-galactosaminyl]-L-threonyl-[protein] + UDP + H(+) [RHEA:52424]
  L-seryl-[protein] + UDP-N-acetyl-alpha-D-galactosamine = a 3-O-[N-acetyl-alpha-D-galactosaminyl]-L-seryl-[protein] + UDP + H(+) [RHEA:23956]
Member: ditrans,polycis-polyprenyl diphosphate synthase [(2E,6E)-farnesyl diphosphate specific] (EC 2.5.1.87). Genes: EOD39_7194 (A0A444U7S3), EOD39_6441 (A0A662Z0A6)
  n isopentenyl diphosphate + (2E,6E)-farnesyl diphosphate = a di-trans,poly-cis-polyprenyl diphosphate + n diphosphate [RHEA:53008]
Member. Genes: EOD39_6530 (A0A444U9S5), EOD39_5489 (A0A444UDU8)
  3-O-(alpha-D-mannosyl)-L-threonyl-[protein] + UDP-N-acetyl-alpha-D-glucosamine = 3-O-(N-acetyl-beta-D-glucosaminyl-(1->2)-alpha-D-mannosyl)-L-threonyl-[protein] + UDP + H(+) [RHEA:54128]
Member. Genes: EOD39_20251 (A0A444TYS5)
  an N-acetyl-alpha-neuraminyl-(2->3)-beta-D-galactosyl-(1->4)-N-acetyl-beta-D-glucosaminyl derivative + GDP-beta-L-fucose = an alpha-Neu5Ac-(2->3)-beta-D-Gal-(1->4)-[alpha-L-Fuc-(1->3)]-beta-D-GlcNAc derivative + GDP + H(+) [RHEA:56076]
Member: 4-galactosyl-N-acetylglucosaminide 3-alpha-L-fucosyltransferase (EC 2.4.1.152). Genes: EOD39_12672 (A0A662YQ92)
  an N-acetyl-alpha-neuraminyl-(2->3)-beta-D-galactosyl-(1->4)-N-acetyl-beta-D-glucosaminyl derivative + GDP-beta-L-fucose = an alpha-Neu5Ac-(2->3)-beta-D-Gal-(1->4)-[alpha-L-Fuc-(1->3)]-beta-D-GlcNAc derivative + GDP + H(+) [RHEA:56076]
  a beta-D-galactosyl-(1->4)-N-acetyl-beta-D-glucosaminyl derivative + GDP-beta-L-fucose = a beta-D-galactosyl-(1->4)-[alpha-L-fucosyl-(1->3)]-N-acetyl-beta-D-glucosaminyl derivative + GDP + H(+) [RHEA:14257]
  an alpha-Neu5Ac-(2->3)-beta-D-Gal-(1->4)-beta-D-GlcNAc-(1->3)-beta-D-Gal-(1->4)-beta-D-GlcNAc derivative + GDP-beta-L-fucose = an alpha-Neu5Ac-(2->3)-beta-D-Gal-(1->4)-beta-D-GlcNAc-(1->3)-beta-D-Gal-(1->4)-[alpha-L-Fuc-(1->3)]-beta-D-GlcNAc derivative + GDP + H(+) [RHEA:68044]
Member: 4-galactosyl-N-acetylglucosaminide 3-alpha-L-fucosyltransferase (EC 2.4.1.152). Genes: EOD39_2214 (A0A444U3I9)
  an N-acetyl-alpha-neuraminyl-(2->3)-beta-D-galactosyl-(1->4)-N-acetyl-beta-D-glucosaminyl derivative + GDP-beta-L-fucose = an alpha-Neu5Ac-(2->3)-beta-D-Gal-(1->4)-[alpha-L-Fuc-(1->3)]-beta-D-GlcNAc derivative + GDP + H(+) [RHEA:56076]
  a beta-D-galactosyl-(1->4)-N-acetyl-beta-D-glucosaminyl derivative + GDP-beta-L-fucose = a beta-D-galactosyl-(1->4)-[alpha-L-fucosyl-(1->3)]-N-acetyl-beta-D-glucosaminyl derivative + GDP + H(+) [RHEA:14257]
  an alpha-Neu5Ac-(2->3)-beta-D-Gal-(1->4)-beta-D-GlcNAc-(1->3)-beta-D-Gal-(1->4)-beta-D-GlcNAc derivative + GDP-beta-L-fucose = an alpha-Neu5Ac-(2->3)-beta-D-Gal-(1->4)-beta-D-GlcNAc-(1->3)-beta-D-Gal-(1->4)-[alpha-L-Fuc-(1->3)]-beta-D-GlcNAc derivative + GDP + H(+) [RHEA:68044]
  a neolactoside nLc4Cer + GDP-beta-L-fucose = a neolactoside III(3)-alpha-Fuc-nLc4Cer + GDP + H(+) [RHEA:48376]
  alpha-N-glycoloylneuraminosyl-(2->3)-beta-D-galactosyl-(1->4)-N-acetyl-beta-D-glucosaminyl-(1->3)-beta-D-galactosyl-(1->4)-N-acetyl-beta-D-glucosaminyl-(1->3)-beta-D-galactosyl-(1->4)-beta-D-glucosyl-(1<->1')-ceramide + GDP-beta-L-fucose = alpha-N-glycoloylneuraminosyl-(2->3)-beta-D-galactosyl-(1->4)-N-acetyl-beta-D-glucosaminyl-(1->3)-beta-D-galactosyl-(1->4)-[alpha-L-fucosyl-(1->3)]-N-acetyl-beta-D-glucosaminyl-(1->3)-beta-D-galactosyl-(1->4)-beta-D-glucosyl-(1<->1')-ceramide + GDP + H(+) [RHEA:48388]
  an alpha-L-Fuc-(1->2)-beta-D-Gal-(1->4)-beta-D-GlcNAc derivative + GDP-beta-L-fucose = an alpha-L-Fuc-(1->2)-beta-D-Gal-(1->4)-[alpha-L-Fuc-(1->3)]-beta-D-GlcNAc derivative + GDP + H(+) [RHEA:77191]
  beta-D-Gal-(1->4)-beta-D-GlcNAc-(1->3)-beta-D-Gal-(1->4)-D-Glc + GDP-beta-L-fucose = beta-D-Gal-(1->4)-[alpha-L-Fuc-(1->3)]-beta-D-GlcNAc-(1->3)-beta-D-Gal-(1->4)-D-Glc + GDP + H(+) [RHEA:77187]
  alpha-D-galactosyl-(1->3)-beta-D-galactosyl-(1->4)-N-acetyl-beta-D-glucosaminyl-(1->3)-beta-D-galactosyl-(1->4)-beta-D-glucosyl-(1<->1')-ceramide + GDP-beta-L-fucose = a neolactoside IV(3)-alpha-Gal,III(3)-alpha-Fuc-nLc4Cer + GDP + H(+) [RHEA:48380]
Member: 4-galactosyl-N-acetylglucosaminide 3-alpha-L-fucosyltransferase (EC 2.4.1.152). Genes: EOD39_12451 (A0A662YTW5)
  an N-acetyl-alpha-neuraminyl-(2->3)-beta-D-galactosyl-(1->4)-N-acetyl-beta-D-glucosaminyl derivative + GDP-beta-L-fucose = an alpha-Neu5Ac-(2->3)-beta-D-Gal-(1->4)-[alpha-L-Fuc-(1->3)]-beta-D-GlcNAc derivative + GDP + H(+) [RHEA:56076]
  a beta-D-galactosyl-(1->4)-N-acetyl-beta-D-glucosaminyl derivative + GDP-beta-L-fucose = a beta-D-galactosyl-(1->4)-[alpha-L-fucosyl-(1->3)]-N-acetyl-beta-D-glucosaminyl derivative + GDP + H(+) [RHEA:14257]
  an alpha-Neu5Ac-(2->3)-beta-D-Gal-(1->4)-beta-D-GlcNAc-(1->3)-beta-D-Gal-(1->4)-beta-D-GlcNAc derivative + GDP-beta-L-fucose = an alpha-Neu5Ac-(2->3)-beta-D-Gal-(1->4)-beta-D-GlcNAc-(1->3)-beta-D-Gal-(1->4)-[alpha-L-Fuc-(1->3)]-beta-D-GlcNAc derivative + GDP + H(+) [RHEA:68044]
  a neolactoside nLc4Cer + GDP-beta-L-fucose = a neolactoside III(3)-alpha-Fuc-nLc4Cer + GDP + H(+) [RHEA:48376]
  beta-D-Gal-(1->4)-beta-D-GlcNAc-(1->3)-beta-D-Gal-(1->4)-D-Glc + GDP-beta-L-fucose = beta-D-Gal-(1->4)-[alpha-L-Fuc-(1->3)]-beta-D-GlcNAc-(1->3)-beta-D-Gal-(1->4)-D-Glc + GDP + H(+) [RHEA:77187]
  alpha-D-galactosyl-(1->3)-beta-D-galactosyl-(1->4)-N-acetyl-beta-D-glucosaminyl-(1->3)-beta-D-galactosyl-(1->4)-beta-D-glucosyl-(1<->1')-ceramide + GDP-beta-L-fucose = a neolactoside IV(3)-alpha-Gal,III(3)-alpha-Fuc-nLc4Cer + GDP + H(+) [RHEA:48380]
  alpha-N-glycoloylneuraminosyl-(2->3)-beta-D-galactosyl-(1->4)-N-acetyl-beta-D-glucosaminyl-(1->3)-beta-D-galactosyl-(1->4)-N-acetyl-beta-D-glucosaminyl-(1->3)-beta-D-galactosyl-(1->4)-beta-D-glucosyl-(1<->1')-ceramide + GDP-beta-L-fucose = alpha-N-glycoloylneuraminosyl-(2->3)-beta-D-galactosyl-(1->4)-N-acetyl-beta-D-glucosaminyl-(1->3)-beta-D-galactosyl-(1->4)-[alpha-L-fucosyl-(1->3)]-N-acetyl-beta-D-glucosaminyl-(1->3)-beta-D-galactosyl-(1->4)-beta-D-glucosyl-(1<->1')-ceramide + GDP + H(+) [RHEA:48388]
  an alpha-L-Fuc-(1->2)-beta-D-Gal-(1->4)-beta-D-GlcNAc derivative + GDP-beta-L-fucose = an alpha-L-Fuc-(1->2)-beta-D-Gal-(1->4)-[alpha-L-Fuc-(1->3)]-beta-D-GlcNAc derivative + GDP + H(+) [RHEA:77191]
Member: 4-galactosyl-N-acetylglucosaminide 3-alpha-L-fucosyltransferase (EC 2.4.1.152). Genes: EOD39_12671 (A0A662YRR5)
  an N-acetyl-alpha-neuraminyl-(2->3)-beta-D-galactosyl-(1->4)-N-acetyl-beta-D-glucosaminyl derivative + GDP-beta-L-fucose = an alpha-Neu5Ac-(2->3)-beta-D-Gal-(1->4)-[alpha-L-Fuc-(1->3)]-beta-D-GlcNAc derivative + GDP + H(+) [RHEA:56076]
  a beta-D-galactosyl-(1->4)-N-acetyl-beta-D-glucosaminyl derivative + GDP-beta-L-fucose = a beta-D-galactosyl-(1->4)-[alpha-L-fucosyl-(1->3)]-N-acetyl-beta-D-glucosaminyl derivative + GDP + H(+) [RHEA:14257]
  an alpha-Neu5Ac-(2->3)-beta-D-Gal-(1->4)-beta-D-GlcNAc-(1->3)-beta-D-Gal-(1->4)-beta-D-GlcNAc derivative + GDP-beta-L-fucose = an alpha-Neu5Ac-(2->3)-beta-D-Gal-(1->4)-beta-D-GlcNAc-(1->3)-beta-D-Gal-(1->4)-[alpha-L-Fuc-(1->3)]-beta-D-GlcNAc derivative + GDP + H(+) [RHEA:68044]
  an alpha-Neu5Ac-(2->3)-beta-D-Gal-(1->4)-beta-D-GlcNAc6S derivative + GDP-beta-L-fucose = an alpha-Neu5Ac-(2->3)-beta-D-Gal-(1->4)-[alpha-L-Fuc-(1->3)]-beta-D-GlcNAc6S derivative + GDP + H(+) [RHEA:62004]
Member. Genes: EOD39_4455 (A0A444UID2), EOD39_3645 (A0A662YZT0)
  N(4)-(alpha-D-Man-(1->2)-alpha-D-Man-(1->2)-alpha-D-Man-(1->3)-[alpha-D-Man-(1->2)-alpha-D-Man-(1->3)-[alpha-D-Man-(1->2)-alpha-D-Man-(1->6)]-alpha-D-Man-(1->6)]-beta-D-Man-(1->4)-beta-D-GlcNAc-(1->4)-beta-D-GlcNAc)-L-asparaginyl-[protein] (N-glucan mannose isomer 9A1,2,3B1,2,3) + UDP-alpha-D-glucose = N(4)-(alpha-D-Glc-(1->3)-alpha-D-Man-(1->2)-alpha-D-Man-(1->2)-alpha-D-Man-(1->3)-[alpha-D-Man-(1->2)-alpha-D-Man-(1->3)-[alpha-D-Man-(1->2)-alpha-D-Man-(1->6)]-alpha-D-Man-(1->6)]-beta-D-Man-(1->4)-beta-D-GlcNAc-(1->4)-beta-D-GlcNAc)-L-asparaginyl-[protein] + UDP + H(+) [RHEA:61304]
Member: peptide-O-fucosyltransferase (EC 2.4.1.221). Genes: EOD39_19971 (A0A444UWN4)
  L-seryl-[protein] + GDP-beta-L-fucose = 3-O-(alpha-L-fucosyl)-L-seryl-[protein] + GDP + H(+) [RHEA:63644]
  L-threonyl-[protein] + GDP-beta-L-fucose = 3-O-(alpha-L-fucosyl)-L-threonyl-[protein] + GDP + H(+) [RHEA:70491]
Member: peptide-O-fucosyltransferase (EC 2.4.1.221). Genes: EOD39_17285 (A0A444V3R4)
  L-threonyl-[protein] + GDP-beta-L-fucose = 3-O-(alpha-L-fucosyl)-L-threonyl-[protein] + GDP + H(+) [RHEA:70491]
  L-seryl-[protein] + GDP-beta-L-fucose = 3-O-(alpha-L-fucosyl)-L-seryl-[protein] + GDP + H(+) [RHEA:63644]
Other members. Genes: EOD39_10529 (A0A444TXL3), EOD39_2628 (A0A444TZG0), EOD39_9606 (A0A444U0B8), EOD39_9367 (A0A444U139), EOD39_2114 (A0A444U459), EOD39_2012 (A0A444U4Q6), EOD39_8019 (A0A444U4Z7), EOD39_17172 (A0A444U7U8), EOD39_6735 (A0A444U932), EOD39_5831 (A0A444UCR6), EOD39_5326 (A0A444UEM1), EOD39_3955 (A0A444UKF6), EOD39_12316 (A0A444ULJ7), EOD39_3548 (A0A444UMM8), EOD39_3501 (A0A444UMN2), EOD39_3423 (A0A444UN83), EOD39_22161 (A0A444UQN7), EOD39_21153 (A0A444UTG8), EOD39_20223 (A0A444UW17), EOD39_20123 (A0A444UWC6), EOD39_20076 (A0A444UWE3), EOD39_19555 (A0A444UXZ0), EOD39_19410 (A0A444UYA7), EOD39_19003 (A0A444UZ89), EOD39_18513 (A0A444V0K2), EOD39_17258 (A0A444V3V1), EOD39_17259 (A0A444V3W3), EOD39_15554 (A0A444V847), EOD39_15461 (A0A662YJC3), EOD39_14357 (A0A662YL89), EOD39_13740 (A0A662YMP1), EOD39_13890 (A0A662YN61), EOD39_12122 (A0A662YT15), EOD39_10166 (A0A662YVN0), EOD39_9178 (A0A662YVP0), EOD39_5812 (A0A662YYN9), EOD39_8252 (A0A662YYR5), EOD39_6914 (A0A662YZ22), EOD39_5811 (A0A662Z0I9)
